Purine synthesis in Paeniclostridium sordellii R15892
Subsystem of AGORA2 Paeniclostridium sordellii R15892, a genome-scale metabolic model of Paeniclostridium sordellii R15892, version 2.01. It holds 11 reactions and 9 genes.
Reactions are grouped by the subsystem they have in other AGORA2 strains.

1. adenylsuccinate lyase (ADSL1r), EC 4.3.2.2
   N6-(1,2-Dicarboxyethyl)-AMP ⇌ AMP + Fumarate  (cytoplasm)
   Genes: Paeniclostridium_sordellii_R15892__.RAST.CDS.1600

2. adenylosuccinate lyase (ADSL2r), EC 4.3.2.2
   (S)-2-[5-Amino-1-(5-phospho-D-ribosyl)imidazole-4-carboxamido]succinate ⇌ 5-Amino-1-(5-Phospho-D-ribosyl)imidazole-4-carboxamide + Fumarate  (cytoplasm)
   Genes: Paeniclostridium_sordellii_R15892__.RAST.CDS.1600

3. Phosphoribosylaminoimidazolecarboxamide Formyltransferase (AICART), EC 2.1.2.3
   10-Formyltetrahydrofolate + 5-Amino-1-(5-Phospho-D-ribosyl)imidazole-4-carboxamide ⇌ 5-Formamido-1-(5-phospho-D-ribosyl)imidazole-4-carboxamide + 5,6,7,8-Tetrahydrofolate  (cytoplasm)
   Genes: Paeniclostridium_sordellii_R15892__.RAST.CDS.3085 and Paeniclostridium_sordellii_R15892__.RAST.CDS.3085

4. IMP Cyclohydrolase (IMPC), EC 2.1.2.3, 3.5.4.10
   H2O + IMP ⇌ 5-Formamido-1-(5-phospho-D-ribosyl)imidazole-4-carboxamide  (cytoplasm)
   Genes: Paeniclostridium_sordellii_R15892__.RAST.CDS.3085 and Paeniclostridium_sordellii_R15892__.RAST.CDS.3085

5. Glutamine Phosphoribosyldiphosphate Amidotransferase (GLUPRT), EC 2.4.2.14
   L-glutamine + H2O + 5-Phospho-alpha-D-ribose 1-diphosphate → L-glutamate + Diphosphate + 5-Phospho-beta-D-ribosylamine  (cytoplasm)
   Genes: Paeniclostridium_sordellii_R15892__.RAST.CDS.3088

6. phosphoribosylglycinamide synthetase (PRAGS), EC 6.3.4.13
   ATP + Glycine + 5-Phospho-beta-D-ribosylamine → ADP + N1-(5-Phospho-D-ribosyl)glycinamide + H+ + phosphate  (cytoplasm)
   Genes: Paeniclostridium_sordellii_R15892__.RAST.CDS.3084

7. phosphoribosylglycinamide formyltransferase, irreversible (GARFTi), EC 2.1.2.2
   10-Formyltetrahydrofolate + N1-(5-Phospho-D-ribosyl)glycinamide → N2-Formyl-N1-(5-phospho-D-ribosyl)glycinamide + H+ + 5,6,7,8-Tetrahydrofolate  (cytoplasm)
   Genes: Paeniclostridium_sordellii_R15892__.RAST.CDS.3086

8. Phosphoribosylformylglycinamidine Synthase (PRFGS), EC 6.3.5.3
   ATP + N2-Formyl-N1-(5-phospho-D-ribosyl)glycinamide + L-glutamine + H2O → ADP + 2-(Formamido)-N1-(5-phospho-D-ribosyl)acetamidine + L-glutamate + H+ + phosphate  (cytoplasm)
   Genes: Paeniclostridium_sordellii_R15892__.RAST.CDS.3083 and unknown gene and Paeniclostridium_sordellii_R15892__.RAST.CDS.3083

9. phosphoribosylaminoimidazole synthase (PRAIS), EC 6.3.3.1
   ATP + 2-(Formamido)-N1-(5-phospho-D-ribosyl)acetamidine → ADP + 5-amino-1-(5-phospho-D-ribosyl)imidazole + 2 H+ + phosphate  (cytoplasm)
   Genes: Paeniclostridium_sordellii_R15892__.RAST.CDS.3087

10. Phosphoribosylaminoimidazole carboxylase (AIRC4), EC 4.1.1.21
   5-amino-1-(5-phospho-D-ribosyl)imidazole + ATP + Bicarbonate → 5-amino-1-(5-phospho-D-ribosyl)imidazole-4-carboxylate + ADP + H+ + phosphate  (cytoplasm)
   Genes: unknown gene and Paeniclostridium_sordellii_R15892__.RAST.CDS.3090

11. phosphoribosylaminoimidazolesuccinocarboxamide synthase (PRASCSi), EC 6.3.2.6
   5-amino-1-(5-phospho-D-ribosyl)imidazole-4-carboxylate + L-aspartate + ATP → (S)-2-[5-Amino-1-(5-phospho-D-ribosyl)imidazole-4-carboxamido]succinate + ADP + H+ + phosphate  (cytoplasm)
   Genes: Paeniclostridium_sordellii_R15892__.RAST.CDS.3089

Genes: Paeniclostridium_sordellii_R15892__.RAST.CDS.1600, Paeniclostridium_sordellii_R15892__.RAST.CDS.3085, Paeniclostridium_sordellii_R15892__.RAST.CDS.3090, Paeniclostridium_sordellii_R15892__.RAST.CDS.3086, Paeniclostridium_sordellii_R15892__.RAST.CDS.3088, Paeniclostridium_sordellii_R15892__.RAST.CDS.3084, Paeniclostridium_sordellii_R15892__.RAST.CDS.3087, Paeniclostridium_sordellii_R15892__.RAST.CDS.3089, Paeniclostridium_sordellii_R15892__.RAST.CDS.3083